Target: Sprn
Organism: Mus musculus (translated from human by orthology)
Evidence: text mining, prediction, high-throughput screens or automatic expansion of pathway diagrams; not curated as such by hand
Identifier: Q8BWU1
Protein name: Shadow of prion protein

Text-mined or predicted regulation:
1. Transcription factors without a cited paper, each regulates transcription of Sprn: Ctcf, Egr1, Esr1, Fos, Hnf4a, Znf263 [PAZAR, DoRothEA confidence D]